Organism: Echeneis naucrates. Proteins placed by automatic annotation (unreviewed entries).

Sub-pathway: CTP from UDP
Step 2 of 2: CTP synthase (glutamine hydrolyzing) (EC 6.3.4.2). Genes: LOC115044859 (A0A665SWQ0), ctps1a (A0A665T6S8)
  UTP + L-glutamine + ATP + H2O = CTP + L-glutamate + ADP + phosphate + 2 H(+) [RHEA:26426]

Pathway: CTP biosynthesis via de novo pathway (pyrimidine metabolism) in Echeneis naucrates.
